Organism: Manihot esculenta
Source: MapMan bin assignment (MapMan store resource 540)

Genes assigned to this bin (2):
- LOC110623586 (maltose excess protein 1, chloroplastic)
- LOC110621127 (maltose excess protein 1, chloroplastic)

MapMan bin: Carbohydrate metabolism > starch metabolism > degradation > sugar translocation > maltose transporter (MEX)
Identifier: 3.2.3.4.1
Parent bin: Carbohydrate metabolism > starch metabolism > degradation > sugar translocation
